Pathway: Propanoate metabolism - Plasmodium berghei
KEGG pathway pbe00640
Organism: Plasmodium berghei (Eukaryotes > Protists > Alveolates > Apicomplexans)
Genes are placed on KEGG's reference pathway by orthology. The organism may not use every step.
Class: Metabolism > Carbohydrate metabolism

Reactions:
  3-Hydroxypropionyl-CoA => 3-Hydroxypropanoate. 3-Hydroxypropanoate + CoA <=> 3-Hydroxypropionyl-CoA + H2O (R03158, EC 3.1.2.4). Catalysed by 3-hydroxyisobutyryl-CoA hydrolase: PBANKA_1454400 (55152585).
  Propanoyl-CoA <=> Propionyladenylate. Propionyladenylate + CoA <=> AMP + Propanoyl-CoA (R00926, EC 6.2.1.1). Catalysed by acetyl-CoA synthetase: PBANKA_1126500 (55150631).
  Propionyladenylate <=> Propanoate. ATP + Propanoate <=> Diphosphate + Propionyladenylate (R01354, EC 6.2.1.1). Catalysed by acetyl-CoA synthetase: PBANKA_1126500.
  Thiamin diphosphate + 2-Oxobutanoate => 2-(alpha-Hydroxypropyl)thiamine diphosphate. 2-Oxobutanoate + Thiamin diphosphate <=> 2-(alpha-Hydroxypropyl)thiamine diphosphate + CO2 (R10996, EC 1.2.4.4). Catalysed by 2-oxoisovalerate dehydrogenase E1 component subunit alpha: PBANKA_1411100 (55152143); 2-oxoisovalerate dehydrogenase E1 component subunit beta: PBANKA_1104200 (55150404).
  2-(alpha-Hydroxypropyl)thiamine diphosphate + Enzyme N6-(lipoyl)lysine <=> Enzyme N6-(S-propyldihydrolipoyl)lysine + Thiamin diphosphate (R10997, EC 1.2.4.4). Catalysed by 2-oxoisovalerate dehydrogenase E1 component subunit alpha: PBANKA_1411100; 2-oxoisovalerate dehydrogenase E1 component subunit beta: PBANKA_1104200.
  Enzyme N6-(S-propyldihydrolipoyl)lysine => Enzyme N6-(dihydrolipoyl)lysine + Propanoyl-CoA. Propanoyl-CoA + Enzyme N6-(dihydrolipoyl)lysine <=> CoA + Enzyme N6-(S-propyldihydrolipoyl)lysine (R10998, EC 2.3.1.168). Catalysed by 2-oxoisovalerate dehydrogenase E2 component (dihydrolipoyl transacylase): PBANKA_0402300 (55148134).
  Enzyme N6-(dihydrolipoyl)lysine => Enzyme N6-(lipoyl)lysine. Enzyme N6-(dihydrolipoyl)lysine + NAD+ <=> Enzyme N6-(lipoyl)lysine + NADH + H+ (R07618, EC 1.8.1.4). Catalysed by dihydrolipoyl dehydrogenase: PBANKA_0714900 (55148980), PBANKA_1446900 (55152508).
  Acetyl-CoA => Malonyl-CoA. ATP + Acetyl-CoA + HCO3- <=> ADP + Orthophosphate + Malonyl-CoA (R00742, EC 6.4.1.2). Catalysed by acetyl-CoA carboxylase / biotin carboxylase 1: PBANKA_1332800 (55151674).
  Succinate <=> Succinyl-CoA. GTP + Succinate + CoA <=> GDP + Orthophosphate + Succinyl-CoA (R00432, EC 6.2.1.4). Catalysed by succinyl-CoA synthetase alpha subunit: PBANKA_0938500 (55149845); succinyl-CoA synthetase beta subunit: PBANKA_1013200 (55150052).

Compounds on the reference map, across all species:
Acetyl-CoA; Succinate; Thiamin diphosphate; Malonyl-CoA; Succinyl-CoA; beta-Alanine; Propanoyl-CoA; 2-Oxobutanoate; Glycerone phosphate; Propanoate; (S)-Lactate; 3-Oxopropanoate; (S)-Lactaldehyde; Propanal; Acrylic acid; Methylglyoxal; Propane-1,2-diol; (S)-Methylmalonyl-CoA; Propynoate; Lactoyl-CoA; Propenoyl-CoA; 3-Hydroxypropanoate; (R)-Methylmalonyl-CoA; Methylmalonate; 2-Methylcitrate; beta-Alanyl-CoA; Propanoyl phosphate; (Z)-But-2-ene-1,2,3-tricarboxylate; (2S,3R)-3-Hydroxybutane-1,2,3-tricarboxylate; Hydroxyacetone; 3-Hydroxypropionyl-CoA; Propane-1-ol; Propionyladenylate; 2-Hydroxybutanoic acid; 3-Oxopropionyl-CoA; (S)-Methylmalonate semialdehyde; Enzyme N6-(lipoyl)lysine; Enzyme N6-(dihydrolipoyl)lysine; 2-(alpha-Hydroxypropyl)thiamine diphosphate; Enzyme N6-(S-propyldihydrolipoyl)lysine; 2-Methyl-trans-aconitate

Related pathways:
  Glycolysis / Gluconeogenesis; Citrate cycle (TCA cycle); Glycine, serine and threonine metabolism; Cysteine and methionine metabolism; Valine, leucine and isoleucine degradation; Pyruvate metabolism; Pantothenate and CoA biosynthesis
